DNA replication in Streptomyces hawaiiensis

Class: Genetic information processing. Proteins placed by automatic annotation (unreviewed entries).

Member: ribonucleoside-diphosphate reductase (EC 1.17.4.1). Genes: CEB94_27455 (A0A6G5RJB0), CEB94_27460 (A0A6G5RJY0)
  a 2'-deoxyribonucleoside 5'-diphosphate + [thioredoxin]-disulfide + H2O = a ribonucleoside 5'-diphosphate + [thioredoxin]-dithiol [RHEA:23252]
